Pathway: Ribosome - Macrococcus psychrotolerans
KEGG pathway mpsh03010
Organism: Macrococcus psychrotolerans (Prokaryotes > Bacteria > Bacilli > Macrococcus)
The steps and any description are KEGG's general ones. This genome's genes are matched to them by orthology.
Only part of this genome's gene assignments is listed here.
Class: Genetic Information Processing > Translation

Genes:
rplA (QA539_10055): large subunit ribosomal protein L1 [K02863]
rplJ (QA539_10050): large subunit ribosomal protein L10 [K02864]
rplK (QA539_10060): large subunit ribosomal protein L11 [K02867]
rplN (QA539_01155): large subunit ribosomal protein L14 [K02874]
rplO (QA539_01200): large subunit ribosomal protein L15 [K02876]
rplP (QA539_01140): large subunit ribosomal protein L16 [K02878]
rplQ (QA539_01245): large subunit ribosomal protein L17 [K02879]
rplR (QA539_01185): large subunit ribosomal protein L18 [K02881]
rplT (QA539_07030): large subunit ribosomal protein L20 [K02887]
rplU (QA539_06730): large subunit ribosomal protein L21 [K02888]
rplV (QA539_01130): large subunit ribosomal protein L22 [K02890]
rplW (QA539_01115): large subunit ribosomal protein L23 [K02892]
rplX (QA539_01160): large subunit ribosomal protein L24 [K02895]
rpmA (QA539_06720): large subunit ribosomal protein L27 [K02899]
rpmB (QA539_04475): large subunit ribosomal protein L28 [K02902]
rpmC (QA539_01145): large subunit ribosomal protein L29 [K02904]
rplC (QA539_01105): large subunit ribosomal protein L3 [K02906]
rpmD (QA539_01195): large subunit ribosomal protein L30 [K02907]
rpmF (QA539_04155): large subunit ribosomal protein L32 [K02911]
rpmG (QA539_05040): large subunit ribosomal protein L33 [K02913]
rpmG (QA539_06215): large subunit ribosomal protein L33 [K02913]
rpmH (QA539_10700): large subunit ribosomal protein L34 [K02914]
rpmI (QA539_07035): large subunit ribosomal protein L35 [K02916]
rpmJ (QA539_01225): large subunit ribosomal protein L36 [K02919]
rplE (QA539_01165): large subunit ribosomal protein L5 [K02931]
rplL (QA539_10045): large subunit ribosomal protein L7/L12 [K02935]
rplI (QA539_00090): large subunit ribosomal protein L9 [K02939]
rpsA (QA539_05830): small subunit ribosomal protein S1 [K02945]
rpsK (QA539_01235): small subunit ribosomal protein S11 [K02948]
rpsL (QA539_10020): small subunit ribosomal protein S12 [K02950]
rpsM (QA539_01230): small subunit ribosomal protein S13 [K02952]
rpsN (QA539_01170): small subunit ribosomal protein S14 [K02954]
rpsN (QA539_05055): small subunit ribosomal protein S14 [K02954]
rpsO (QA539_04775): small subunit ribosomal protein S15 [K02956]
rpsP (QA539_04560): small subunit ribosomal protein S16 [K02959]
rpsQ (QA539_01150): small subunit ribosomal protein S17 [K02961]
rpsR (QA539_10615): small subunit ribosomal protein S18 [K02963]
rpsS (QA539_01125): small subunit ribosomal protein S19 [K02965]
rpsB (QA539_04660): small subunit ribosomal protein S2 [K02967]
rpsU (QA539_06395): small subunit ribosomal protein S21 [K02970]
rpsC (QA539_01135): small subunit ribosomal protein S3 [K02982]
rpsD (QA539_07270): small subunit ribosomal protein S4 [K02986]
rpsE (QA539_01190): small subunit ribosomal protein S5 [K02988]
rpsF (QA539_10625): small subunit ribosomal protein S6 [K02990]
rpsG (QA539_10015): small subunit ribosomal protein S7 [K02992]
rpsH (QA539_01175): small subunit ribosomal protein S8 [K02994]
rpsI (QA539_01275): small subunit ribosomal protein S9 [K02996]
QA539_10025: ribosomal L7Ae/L30e/S12e/Gadd45 family protein [K07590]
